L-leucine biosynthesis in Qipengyuania pelagi

Class: Amino-acid biosynthesis. Proteins placed by automatic annotation (unreviewed entries).

Sub-pathway: L-leucine from 3-methyl-2-oxobutanoate
Step 1 of 4: 2-isopropylmalate synthase (EC 2.3.3.13). Genes: leuA (GRI47_04345, A0A844Y5X7)
  3-methyl-2-oxobutanoate + acetyl-CoA + H2O = (2S)-2-isopropylmalate + CoA + H(+) [RHEA:21524]
Step 2 of 4: 3-isopropylmalate dehydratase (EC 4.2.1.33). Genes: leuC (GRI47_01405, A0A844Y3U2), leuD (GRI47_01395, A0A844Y553)
  (2R,3S)-3-isopropylmalate = (2S)-2-isopropylmalate [RHEA:32287]
Step 3 of 4: 3-isopropylmalate dehydrogenase (EC 1.1.1.85). Genes: leuB (GRI47_02860, A0A844Y600)
  (2R,3S)-3-isopropylmalate + NAD(+) = 4-methyl-2-oxopentanoate + CO2 + NADH [RHEA:32271]
Step 4 of 4: branched-chain-amino-acid transaminase (EC 2.6.1.42). Genes: GRI47_03735 (A0A844Y757)
  L-isoleucine + 2-oxoglutarate = (S)-3-methyl-2-oxopentanoate + L-glutamate [RHEA:24801]
  L-valine + 2-oxoglutarate = 3-methyl-2-oxobutanoate + L-glutamate [RHEA:24813]
  L-leucine + 2-oxoglutarate = 4-methyl-2-oxopentanoate + L-glutamate [RHEA:18321]
